(R)-mevalonate biosynthesis in Aspergillus sergii

Class: Metabolic intermediate biosynthesis. Proteins placed by automatic annotation (unreviewed entries).

Sub-pathway: (R)-mevalonate from acetyl-CoA
Step 3 of 3: hydroxymethylglutaryl-CoA reductase (NADPH) (EC 1.1.1.34). Genes: BDV39DRAFT_190638 (A0A5N6XAR4), BDV39DRAFT_150158 (A0A5N6XJP9)
  (R)-mevalonate + 2 NADP(+) + CoA = (3S)-3-hydroxy-3-methylglutaryl-CoA + 2 NADPH + 2 H(+) [RHEA:15989]
